Selenocompound metabolism - Streptomyces subrutilus
KEGG pathway ssub00450
Organism: Streptomyces subrutilus (Prokaryotes > Bacteria > Actinomycetota > Streptomyces)
Genes are placed on KEGG's reference pathway by orthology. The organism may not use every step.
Class: Metabolism > Metabolism of other amino acids

[Reactions]
* L-Selenocysteine => L-Alanine + Hydrogen selenide. L-Selenocysteine + Reduced acceptor <=> Hydrogen selenide + L-Alanine + Acceptor (R03599, EC 4.4.1.16). Catalysed by cysteine desulfurase / selenocysteine lyase: CP968_25175.
* Selenate => Adenylyl selenate. ATP + Selenate <=> Diphosphate + Adenylyl selenate (R04929, EC 2.7.7.4). Catalysed by sulfate adenylyltransferase subunit 1: CP968_08010; sulfate adenylyltransferase subunit 2: cysD (CP968_08005).
* Se-Methyl-L-selenocysteine => Methaneselenol. Se-Methyl-L-selenocysteine + H2O <=> Pyruvate + Ammonia + Methaneselenol (R09366, EC 4.4.1.1). Catalysed by cystathionine gamma-lyase: CP968_17185.
* L-Selenocysteine => L-Selenocystathionine. O-Phosphorylhomoserine + L-Selenocysteine <=> L-Selenocystathionine + Orthophosphate (R04944, EC 2.5.1.48). Catalysed by cystathionine gamma-synthase: CP968_12900.
* Selenohomocysteine => L-Selenomethionine. Selenohomocysteine + 5-Methyltetrahydropteroyltri-L-glutamate <=> L-Selenomethionine + Tetrahydropteroyltri-L-glutamate (R09365, EC 2.1.1.13, 2.1.1.14). Catalysed by 5-methyltetrahydrofolate--homocysteine methyltransferase: metH (CP968_00455), metH (CP968_26310); 5-methyltetrahydropteroyltriglutamate--homocysteine methyltransferase: CP968_29745.
* L-Selenomethionine => Methaneselenol. L-Selenomethionine + H2O <=> Methaneselenol + Ammonia + 2-Oxobutanoate (R04770, EC 4.4.1.1). Catalysed by cystathionine gamma-lyase: CP968_17185.
* L-Selenomethionine => Selenomethionyl-tRNA(Met). ATP + L-Selenomethionine + tRNA(Met) <=> AMP + Diphosphate + Selenomethionyl-tRNA(Met) (R04773, EC 6.1.1.10). Catalysed by methionyl-tRNA synthetase: CP968_06700.
* L-Selenocysteine => L-Selenocystathionine. O-Succinyl-L-homoserine + L-Selenocysteine <=> L-Selenocystathionine + Succinate (R04946, EC 2.5.1.48). Catalysed by cystathionine gamma-synthase: CP968_12900.
* Selenate => Selenite. Selenite + H2O + Ferricytochrome c <=> Selenate + Ferrocytochrome c (R07229, EC 1.97.1.9). Catalysed by putative selenate reductase molybdopterin-binding subunit: CP968_17770.
* Selenite => Hydrogen selenide. Hydrogen selenide + 3 NADP+ + 3 H2O <=> Selenite + 3 NADPH + 5 H+ (R03596, EC 1.8.1.9). Catalysed by thioredoxin reductase (NADPH): trxB (CP968_17040), CP968_33240.
* Methylselenic acid => Methaneselenol. 2 NADPH + 2 H+ + Methylselenic acid <=> 2 NADP+ + 2 H2O + Methaneselenol (R09372, EC 1.8.1.9). Catalysed by thioredoxin reductase (NADPH): trxB, CP968_33240.
